indole-3-acetate biosynthesis I

Organism: Zea mays Oh7B
Source: MaizeGDB_E2P2_Oh7B E2P2 pathway table (computationally predicted pathway/genome database)

Identifier: PWYDQC-4
Synonyms: auxin biosynthesis; IPA auxin biosynthesis; IAA biosynthesis I; indole-3-acetic acid biosynthesis I
Pathway class: Auxin Biosynthesis
Evidence in the reference record: computational

Summary (from the reference record of this pathway):
The phytohormone family of auxins regulates many plant biological processes including cell division, elongation, differentiation, root initiation, tropic responses, flowering, fruit ripening, and senescence [PMID 15749753]. Indole-3-acetic acid (IAA) is the most abundant natural plant auxin. This is the main tryptophan-dependent pathway for auxin biosynthesis in Arabidopsis thaliana and most likely other plants as well [PMID 22025724, 22155950]. Prior to the work of [PMID 22025724], each of the 2 reactions in this pathway were believed to participate in separate tryptophan-dependent pathways for auxin synthesis, one involving indole-3-pyruvate (IPA) and one involving a tryptamine intermediate (see indole-3-acetate biosynthesis II for a diagram that integrates the various pathway that have been suggested for IAA biosynthesis). However, it has now been shown that both enzymes participate in a simple pathway that generates indole-3-acetate from L-tryptophan in two steps [PMID 22025724]. Studies of Arabidopsis mutants indicate that indole acetaldehyde, previously considered an intermediate in the conversion of IPA to IAA, is not formed [PMID 22025724]. The pathway has been confirmed in several ways, including expression of the Arabidopsis YUC2 protein in E coli [PMID 22025724]. Mutations in the orthologous maize genes spi1 and vt2 greatly reduce auxin levels and have severe phenotypes, indicating that this pathway is important in maize as well [PMID 18799737, 21335375]. Double spi1/vt2 mutants have the same reduction in auxin levels as the vt2 single mutant, supporting the conclusion that these genes function in the same pathway [PMID 21335375].

Steps:
1. L-tryptophan + pyruvate <=> L-alanine + (indol-3-yl)pyruvate (EC 2.6.1.99; RXN-10139)
   enzyme: L-tryptophan--pyruvate aminotransferase, encoded by Zm00038ab050980, Zm00038ab125010, Zm00038ab344700
2. (indol-3-yl)pyruvate + NADPH + dioxygen + H+ => (indol-3-yl)acetate + CO2 + NADP+ + H2O (EC 1.14.13.168; RXNDQC-2)
   enzyme: indole-3-pyruvate monooxygenase, encoded by Zm00038ab005130, Zm00038ab031490, Zm00038ab032230, Zm00038ab090500, Zm00038ab099320, Zm00038ab100520, Zm00038ab100530, Zm00038ab121900, Zm00038ab138280, Zm00038ab161630, Zm00038ab171480, Zm00038ab171490, Zm00038ab171500, Zm00038ab171510, Zm00038ab171520, Zm00038ab171530, Zm00038ab171540, Zm00038ab171550, Zm00038ab171560, Zm00038ab171570, Zm00038ab171580, Zm00038ab182560, Zm00038ab270650, Zm00038ab312880, Zm00038ab340540, Zm00038ab370430, Zm00038ab384710, Zm00038ab413160, Zm00038ab429990

Genes (32): Zm00038ab050980, Zm00038ab125010, Zm00038ab344700, Zm00038ab005130, Zm00038ab031490, Zm00038ab032230, Zm00038ab090500, Zm00038ab099320, Zm00038ab100520, Zm00038ab100530, Zm00038ab121900, Zm00038ab138280, Zm00038ab161630, Zm00038ab171480, Zm00038ab171490, Zm00038ab171500, Zm00038ab171510, Zm00038ab171520, Zm00038ab171530, Zm00038ab171540, Zm00038ab171550, Zm00038ab171560, Zm00038ab171570, Zm00038ab171580, Zm00038ab182560, Zm00038ab270650, Zm00038ab312880, Zm00038ab340540, Zm00038ab370430, Zm00038ab384710, Zm00038ab413160, Zm00038ab429990
